ETS domain-containing protein Elk-1 (Elk1, UniProt Q3V1M9)

Organism: Mus musculus

Reactions it takes part in:
ETS domain-containing protein Elk-1 => ETS domain-containing protein Elk-1 + Phosphate; catalysed by Mitogen-activated protein kinase 1

Regulation:
Mitogen-activated protein kinase 3 activates (+) ETS domain-containing protein Elk-1
Mitogen-activated protein kinase 3 with Phosphate activates (+) ETS domain-containing protein Elk-1
Protein kinase C complex activates (+) ETS domain-containing protein Elk-1

Function:
Transcription factor that binds to purine-rich DNA sequences. Forms a ternary complex with SRF and the ETS and SRF motifs of the serum response element (SRE) on the promoter region of immediate early genes such as FOS and IER2 (By similarity). Induces target gene transcription upon JNK-signaling pathway stimulation (By similarity).